# Predicted complex CEACAM21-EPHB3-GABBR2-LIPH and others
Organism: Homo sapiens
Complex Portal accession: CPX-19564

Components:
1. GABBR2 (Gamma-aminobutyric acid type B receptor subunit 2, UniProt O75899)
2. EPHB3 (Ephrin type-B receptor 3, UniProt P54753)
3. CEACAM21 (Cell adhesion molecule CEACAM21, UniProt Q3KPI0)
4. LIPH (Lipase member H, UniProt Q8WWY8)
5. PODXL2 (Podocalyxin-like protein 2, UniProt Q9NZ53)

hu.MAP: huMAP3_09580.1
Evidence: machine learning method evidence used in automatic assertion (ECO:0008004)